A KEGG organism pathway
Organism: Alkalihalophilus pseudofirmus (Prokaryotes > Bacteria > Bacilli > Alkalihalophilus)
Projected from a reference pathway through KEGG orthologs, so not all of it need apply to this organism.

## Genes
  lytC (BpOF4_05810): N-acetylmuramoyl-L-alanine amidase (major autolysin), LytC/CwlB-like protein [K01448; EC 3.5.1.28]
  lytC (BpOF4_06105): N-acetylmuramoyl-L-alanine amidase containing SLH domains [K01448; EC 3.5.1.28]
  cwlD (BpOF4_08760): germination-specific N-acetylmuramoyl-L-alanine amidase [K01448; EC 3.5.1.28]
  cwlC (BpOF4_17935): N-acetylmuramoyl-L-alanine amidase [K01448; EC 3.5.1.28]
  BpOF4_18785: hypothetical protein [K04771; EC 3.4.21.107]
  BpOF4_19270: putative acriflavin efflux system [K18138]

This pathway is Cationic antimicrobial peptide (CAMP) resistance - Alkalihalophilus pseudofirmus.
KEGG pathway bpf01503
Class: Human Diseases > Drug resistance: antimicrobial
